AMP biosynthesis via de novo pathway in Anaplasma platys

Class: Purine metabolism. Proteins placed by automatic annotation (unreviewed entries).

Sub-pathway: AMP from IMP
Step 1 of 2: adenylosuccinate synthase (EC 6.3.4.4). Genes: purA (ANPL_01430, A0A858PXT9)
  IMP + L-aspartate + GTP = N(6)-(1,2-dicarboxyethyl)-AMP + GDP + phosphate + 2 H(+) [RHEA:15753]
Step 2 of 2: adenylosuccinate lyase (EC 4.3.2.2). Genes: purB (ANPL_03240, A0A858PYM1)
  N(6)-(1,2-dicarboxyethyl)-AMP = fumarate + AMP [RHEA:16853]
  (2S)-2-[5-amino-1-(5-phospho-beta-D-ribosyl)imidazole-4-carboxamido]succinate = 5-amino-1-(5-phospho-beta-D-ribosyl)imidazole-4-carboxamide + fumarate [RHEA:23920]
